Chorismate biosynthesis in Pontibacillus yanchengensis Y32

Class: Metabolic intermediate biosynthesis. Proteins placed by automatic annotation (unreviewed entries).

Sub-pathway: chorismate from D-erythrose 4-phosphate and phosphoenolpyruvate
Step 2 of 7: 3-dehydroquinate synthase (EC 4.2.3.4). Genes: aroB (N782_07815, A0A0A2TBS6)
  7-phospho-2-dehydro-3-deoxy-D-arabino-heptonate = 3-dehydroquinate + phosphate [RHEA:21968]
Step 3 of 7: 3-dehydroquinate dehydratase (EC 4.2.1.10). Genes: aroQ (N782_08465, A0A0A2TBM0)
  3-dehydroquinate = 3-dehydroshikimate + H2O [RHEA:21096]
Step 4 of 7: shikimate dehydrogenase (NADP(+)) (EC 1.1.1.25). Genes: aroE (N782_07080, A0A0A2TG86)
  shikimate + NADP(+) = 3-dehydroshikimate + NADPH + H(+) [RHEA:17737]
Step 5 of 7: shikimate kinase (EC 2.7.1.71). Genes: aroK (N782_08545, A0A0A2TBN1)
  shikimate + ATP = 3-phosphoshikimate + ADP + H(+) [RHEA:13121]
Step 6 of 7: 3-phosphoshikimate 1-carboxyvinyltransferase (EC 2.5.1.19). Genes: aroA (N782_07835, A0A0A2TF09)
  3-phosphoshikimate + phosphoenolpyruvate = 5-O-(1-carboxyvinyl)-3-phosphoshikimate + phosphate [RHEA:21256]
Step 7 of 7: chorismate synthase (EC 4.2.3.5). Genes: aroC (N782_07810, A0A0A2TF04)
  5-O-(1-carboxyvinyl)-3-phosphoshikimate = chorismate + phosphate [RHEA:21020]
